Fluorobenzoate degradation in Desulfovibrionaceae bacterium CIM:MAG 900 (metagenomic species pangenome msp_0226)
Subsystem of Gut microbiome atlas model msp_0226, a genome-scale metabolic model of Desulfovibrionaceae bacterium CIM:MAG 900 (metagenomic species pangenome msp_0226). It holds 3 reactions.
The model file names no subsystems; reactions are grouped by the subsystem or pathway that their identifiers have in BiGG, VMH, KEGG or MetaCyc, so a group may be only a fragment of its pathway.

1. 3-fluorocyclohexadiene-cis,cis-1,2-diol-1-, EC 1.3.1.25
   NAD + 3-Fluorocyclohexadiene-cis,cis-1,2-diol-1-carboxylate <-> NADH + CO2 + 3-Fluorocatechol  (cytosol)

2. 5-Fluorocyclohexadiene-cis,cis-1,2-diol-1-, EC 1.3.1.25
   NAD + 5-Fluorocyclohexadiene-cis,cis-1,2-diol-1-carboxylate <-> NADH + CO2 + 4-Fluorocatechol  (cytosol)

3. 4-fluorocyclohexadiene-cis,cis-1,2-diol-1-, EC 1.3.1.25
   NAD + 4-Fluorocyclohexadiene-cis,cis-1,2-diol-1-carboxylate <-> NADH + CO2 + 4-Fluorocatechol  (cytosol)